KBase model GCF_000695835.1: beta-Alanine metabolism
Organism: Mycoplasmopsis californica
4 reactions and 2 genes.
The model file names no subsystems; reactions are grouped by the subsystem or pathway that their identifiers have in BiGG, VMH, KEGG or MetaCyc, so a group may be only a fragment of its pathway.

- NADH + CO2 + Acetyl-CoA → NAD + CoA + 3-Oxopropanoate in the cytosol. 3-Oxopropanoate:NAD+ oxidoreductase (decarboxylating, CoA-acetylating) (EC 1.2.1.18, 1.2.1.27), no gene assigned.
- L-Alanine + 3-Oxopropanoate → Pyruvate + beta-Alanine in the cytosol. L-Alanine:3-oxopropanoate aminotransferase (EC 2.6.1.18), no gene assigned.
- NADH + 2 H+ + beta-Alanine ⇌ H2O + NAD + 3-Aminopropanal in the cytosol. 3-aminopropanal:NAD+ oxidoreductase (EC 1.2.1.-, 1.2.1.19, 1.2.1.3), encoded by MCFN_RS02425 and MCFN_RS02945.
- NH3 + H2O2 + 3-Aminopropanal → H2O + O2 + 1,3-Propanediamine in the cytosol. primary-amine oxidase (EC 1.4.3.21, 1.4.3.22, 1.4.3.6), no gene assigned.

Genes: MCFN_RS02425, MCFN_RS02945